Organism: Pseudooceanicola albus. Proteins placed by automatic annotation (unreviewed entries).

Sub-pathway: L-serine from 3-phospho-D-glycerate
Step 1 of 3: phosphoglycerate dehydrogenase (EC 1.1.1.95); 2-oxoglutarate reductase (EC 1.1.1.399). Genes: GR170_02115 (A0A6L7FZT7)
  (2R)-3-phosphoglycerate + NAD(+) = 3-phosphooxypyruvate + NADH + H(+) [RHEA:12641]
  (R)-2-hydroxyglutarate + NAD(+) = 2-oxoglutarate + NADH + H(+) [RHEA:49612]
Step 2 of 3: phosphoserine transaminase (EC 2.6.1.52). Genes: GR170_02120 (A0A6L7FZD5)
  O-phospho-L-serine + 2-oxoglutarate = 3-phosphooxypyruvate + L-glutamate [RHEA:14329]
Step 3 of 3: phosphoserine phosphatase (EC 3.1.3.3). Genes: serB (GR170_02190, A0A6L7FXR8)
  O-phospho-L-serine + H2O = L-serine + phosphate [RHEA:21208]
  O-phospho-D-serine + H2O = D-serine + phosphate [RHEA:24873]

Pathway: L-serine biosynthesis (amino-acid biosynthesis) in Pseudooceanicola albus.
